L-histidine biosynthesis in Gardnerella greenwoodii

Class: Amino-acid biosynthesis. Proteins placed by automatic annotation (unreviewed entries).

Sub-pathway: L-histidine from 5-phospho-alpha-D-ribose 1-diphosphate
Step 7 of 9: histidinol-phosphate transaminase (EC 2.6.1.9). Genes: hisC (CJ216_04305, A0A2N6RYV4)
  L-histidinol phosphate + 2-oxoglutarate = 3-(imidazol-4-yl)-2-oxopropyl phosphate + L-glutamate [RHEA:23744]
